Pathway: Porphyrin metabolism - Lentilactobacillus kefiri
KEGG pathway lkf00860
Organism: Lentilactobacillus kefiri (Prokaryotes > Bacteria > Bacilli > Lentilactobacillus)
Projected from a reference pathway through KEGG orthologs, so not all of it need apply to this organism.
Class: Metabolism > Metabolism of cofactors and vitamins

Reactions:
  Protoporphyrin => Heme. Protoporphyrin + Fe2+ <=> Heme + 2 H+ (R00310, EC 4.98.1.1). Catalysed by protoporphyrin/coproporphyrin ferrochelatase: DNL43_05740.
  Cob(II)yrinate a,c diamide => Adenosyl cobyrinate a,c diamide. 2 ATP + 2 Cob(II)yrinate a,c diamide + [Reduced NADPH---hemoprotein reductase] <=> 2 Triphosphate + 2 Adenosyl cobyrinate a,c diamide + [Oxidized NADPH---hemoprotein reductase] (R12184, EC 2.5.1.17). Catalysed by cob(I)alamin adenosyltransferase: DNL43_04470.
  Coproporphyrin III => Fe-coproporphyrin III. Fe-coproporphyrin III + 2 H+ <=> Coproporphyrin III + Fe2+ (R11329, EC 4.99.1.9). Catalysed by protoporphyrin/coproporphyrin ferrochelatase: DNL43_05740.
  Cob(I)yrinate a,c diamide => Adenosyl cobyrinate a,c diamide. Cob(I)yrinate a,c diamide + ATP <=> Adenosyl cobyrinate a,c diamide + Triphosphate (R05220, EC 2.5.1.17). Catalysed by cob(I)alamin adenosyltransferase: DNL43_04470.
  Bilirubin beta-diglucuronide => D-Urobilinogen. Bilirubin beta-diglucuronide + 2 H2O + 3 Reduced acceptor <=> D-Urobilinogen + 2 D-Glucuronate + 3 Acceptor (R04979, EC 3.2.1.31). Catalysed by beta-glucuronidase: DNL43_07890.
  Cob(I)alamin => Cobamide coenzyme. ATP + Cob(I)alamin <=> Triphosphate + Cobamide coenzyme (R01492, EC 2.5.1.17). Catalysed by cob(I)alamin adenosyltransferase: DNL43_04470.
  Cobinamide => Adenosyl cobinamide. ATP + Cobinamide <=> Triphosphate + Adenosyl cobinamide (R07268, EC 2.5.1.17). Catalysed by cob(I)alamin adenosyltransferase: DNL43_04470.
